16bestgem Chordaria linearis: cardiolipin biosynthesis II
Organism: Chordaria linearis
3 reactions and 6 genes.

1. 3-phosphatidyl-1'-glycerol-3'-phosphate synthase
   a CDP-diacylglycerol + sn-glycerol 3-phosphate -> CMP + a phosphatidylglycerophosphate + H+  (cytosol)
   Genes: C_linearis_contig62_13524_1

2. PGP phosphatase
   a phosphatidylglycerophosphate + H2O -> a phosphatidylglycerol + phosphate  (cytosol)
   Genes: (C_linearis_contig8_15621_1) or (C_linearis_contig77_15254_1) or (C_linearis_contig31_8334_1) or (C_linearis_contig40_10141_1)

3. RXN-8141
   a CDP-diacylglycerol + a phosphatidylglycerol -> CMP + H+ + a cardiolipin  (cytosol)
   Genes: C_linearis_contig51_11994_1

Genes: C_linearis_contig8_15621_1, C_linearis_contig77_15254_1, C_linearis_contig31_8334_1, C_linearis_contig40_10141_1, C_linearis_contig62_13524_1, C_linearis_contig51_11994_1